MapMan bin: Lipid metabolism > glycerolipid biosynthesis > triacylglycerol
Species: Eragrostis curvula
Database: MapMan bin assignment (PLAZA 5.0)
Identifier: 5.2.3
Parent bin: Lipid metabolism > glycerolipid biosynthesis
Child terms with annotated genes: Lipid metabolism > glycerolipid biosynthesis > triacylglycerol > acyl-CoA:diacylglycerol acyltransferase activities (8); Lipid metabolism > glycerolipid biosynthesis > triacylglycerol > phospholipid:diacylglycerol acyltransferase activities (1)

Lipid metabolism > glycerolipid biosynthesis > triacylglycerol > acyl-CoA:diacylglycerol acyltransferase activities (8):
EJB05_19758, EJB05_57526, EJB05_19734, EJB05_33098, EJB05_41287, EJB05_34033, EJB05_44975, EJB05_49285

Lipid metabolism > glycerolipid biosynthesis > triacylglycerol > phospholipid:diacylglycerol acyltransferase activities (1):
EJB05_43235
